Porphyrin metabolism - Rahnella victoriana
KEGG pathway rvc00860
Organism: Rahnella victoriana (Prokaryotes > Bacteria > Enterobacteria > Rahnella)
Projected from a reference pathway through KEGG orthologs, so not all of it need apply to this organism.
Class: Metabolism > Metabolism of cofactors and vitamins

Heme biosynthesis, plants and bacteria, glutamate => heme (module M00121, complete in this genome)
Step 1: L-Glutamate => L-Glutamyl-tRNA(Glu). tRNA(Glu) + L-Glutamate + ATP <=> L-Glutamyl-tRNA(Glu) + Diphosphate + AMP (R05578, EC 6.1.1.17). Catalysed by glutamyl-tRNA synthetase: gltX (J9880_13430).
Step 2: L-Glutamyl-tRNA(Glu) => (S)-4-Amino-5-oxopentanoate. L-Glutamyl-tRNA(Glu) + NADPH + H+ <=> (S)-4-Amino-5-oxopentanoate + tRNA(Glu) + NADP+ (R04109, EC 1.2.1.70). Catalysed by glutamyl-tRNA reductase: hemA (J9880_18625).
Step 3: (S)-4-Amino-5-oxopentanoate => 5-Aminolevulinate. 5-Aminolevulinate <=> (S)-4-Amino-5-oxopentanoate (R02272, EC 5.4.3.8). Catalysed by glutamate-1-semialdehyde 2,1-aminomutase: hemL (J9880_03785).
Step 4: 5-Aminolevulinate => Porphobilinogen. 2 5-Aminolevulinate <=> Porphobilinogen + 2 H2O (R00036, EC 4.2.1.24). Catalysed by porphobilinogen synthase: hemB (J9880_20580).
Step 5: Porphobilinogen => Hydroxymethylbilane. 4 Porphobilinogen + H2O <=> Hydroxymethylbilane + 4 Ammonia (R00084, EC 2.5.1.61). Catalysed by hydroxymethylbilane synthase: hemC (J9880_06725).
Step 6: Hydroxymethylbilane => Uroporphyrinogen III. Hydroxymethylbilane <=> Uroporphyrinogen III + H2O (R03165, EC 4.2.1.75). Catalysed by uroporphyrinogen-III synthase: hemD (J9880_06730).
Step 7: Uroporphyrinogen III => Coproporphyrinogen III. Uroporphyrinogen III <=> Coproporphyrinogen III + 4 CO2 (R03197, EC 4.1.1.37). Catalysed by uroporphyrinogen decarboxylase: hemE (J9880_06100).
Step 8: Coproporphyrinogen III => Protoporphyrinogen IX. Coproporphyrinogen III + Oxygen <=> Protoporphyrinogen IX + 2 CO2 + 2 H2O (R03220, EC 1.3.3.3). Catalysed by coproporphyrinogen III oxidase: hemF (J9880_13260). Alternatively: Coproporphyrinogen III + 2 S-Adenosyl-L-methionine <=> Protoporphyrinogen IX + 2 CO2 + 2 L-Methionine + 2 5'-Deoxyadenosine (R06895, EC 1.3.98.3). Catalysed by oxygen-independent coproporphyrinogen III oxidase: hemN (J9880_07490).
Step 9: Protoporphyrinogen IX => Protoporphyrin. Protoporphyrinogen IX + 3 Quinone <=> Protoporphyrin + 3 Hydroquinone (R09489, EC 1.3.5.3). Catalysed by menaquinone-dependent protoporphyrinogen oxidase: hemG (J9880_06250). Alternatively: Protoporphyrinogen IX + 3 Acceptor <=> Protoporphyrin + 3 Reduced acceptor (R12605, EC 1.3.99.-). Catalysed by protoporphyrinogen IX oxidase: J9880_18890.
Step 10: Protoporphyrin => Heme. Protoporphyrin + Fe2+ <=> Heme + 2 H+ (R00310, EC 4.98.1.1). Catalysed by protoporphyrin/coproporphyrin ferrochelatase: hemH (J9880_02275).

Siroheme biosynthesis, glutamyl-tRNA => siroheme (module M00846, complete in this genome)
Step 1: L-Glutamyl-tRNA(Glu) => (S)-4-Amino-5-oxopentanoate. Reaction R04109 (hemA), as in step 2 of module M00121.
Step 2: (S)-4-Amino-5-oxopentanoate => 5-Aminolevulinate. Reaction R02272 (hemL), as in step 3 of module M00121.
Step 3: 5-Aminolevulinate => Porphobilinogen. Reaction R00036 (hemB), as in step 4 of module M00121.
Step 4: Porphobilinogen => Hydroxymethylbilane. Reaction R00084 (hemC), as in step 5 of module M00121.
Step 5: Hydroxymethylbilane => Uroporphyrinogen III. Reaction R03165 (hemD), as in step 6 of module M00121.
Step 6: Uroporphyrinogen III => Precorrin 2. 2 S-Adenosyl-L-methionine + Uroporphyrinogen III <=> 2 S-Adenosyl-L-homocysteine + Precorrin 2 (R03194, EC 2.1.1.107). Catalysed by uroporphyrin-III C-methyltransferase / precorrin-2 dehydrogenase / sirohydrochlorin ferrochelatase: cysG (J9880_09140), cysG (J9880_10900); uroporphyrin-III C-methyltransferase: cobA (J9880_17805); uroporphyrin-III C-methyltransferase: hemX (J9880_06735).
Step 7: Precorrin 2 => Sirohydrochlorin. Precorrin 2 + NAD+ <=> Sirohydrochlorin + NADH + H+ (R03947, EC 1.3.1.76). Catalysed by uroporphyrin-III C-methyltransferase / precorrin-2 dehydrogenase / sirohydrochlorin ferrochelatase: cysG.
Step 8: Sirohydrochlorin => Siroheme. Siroheme + 2 H+ <=> Fe2+ + Sirohydrochlorin (R02864, EC 4.99.1.4). Catalysed by uroporphyrin-III C-methyltransferase / precorrin-2 dehydrogenase / sirohydrochlorin ferrochelatase: cysG.

Cobalamin biosynthesis, cobyrinate a,c-diamide => cobalamin (module M00122, partly present)
Step 1: Cob(II)yrinate a,c diamide => Adenosyl cobyrinate a,c diamide. 2 ATP + 2 Cob(II)yrinate a,c diamide + [Reduced NADPH---hemoprotein reductase] <=> 2 Triphosphate + 2 Adenosyl cobyrinate a,c diamide + [Oxidized NADPH---hemoprotein reductase] (R12184, EC 2.5.1.17). Catalysed by cob(I)alamin adenosyltransferase: cobO (J9880_20020).
Step 2: Adenosyl cobyrinate a,c diamide => Adenosyl cobyrinate hexaamide. Reaction R05225. No gene is listed for this step.
Step 3: Adenosyl cobyrinate hexaamide => Adenosyl cobinamide. Reaction R07302. No gene is listed for this step.
Step 4: Adenosyl cobinamide => Adenosyl cobinamide phosphate. Adenosyl cobinamide + ATP <=> Adenosyl cobinamide phosphate + ADP (R05221, EC 2.7.1.156). Catalysed by adenosylcobinamide kinase / adenosylcobinamide-phosphate guanylyltransferase: cobU (J9880_20040). Alternatively: Adenosyl cobinamide + GTP <=> Adenosyl cobinamide phosphate + GDP (R06558, EC 2.7.1.156). Catalysed by adenosylcobinamide kinase / adenosylcobinamide-phosphate guanylyltransferase: cobU.
Step 5: Adenosyl cobinamide phosphate => Adenosine-GDP-cobinamide. Adenosyl cobinamide phosphate + GTP <=> Adenosine-GDP-cobinamide + Diphosphate (R05222, EC 2.7.7.62). Catalysed by adenosylcobinamide kinase / adenosylcobinamide-phosphate guanylyltransferase: cobU.
Step 6: New starting compound: Dimethylbenzimidazole => N1-(5-Phospho-alpha-D-ribosyl)-5,6-dimethylbenzimidazole. Nicotinate D-ribonucleotide + Dimethylbenzimidazole <=> Nicotinate + N1-(5-Phospho-alpha-D-ribosyl)-5,6-dimethylbenzimidazole + H+ (R04148, EC 2.4.2.21). Catalysed by nicotinate-nucleotide--dimethylbenzimidazole phosphoribosyltransferase: cobT (J9880_20025).
Step 7: N1-(5-Phospho-alpha-D-ribosyl)-5,6-dimethylbenzimidazole => alpha-Ribazole. N1-(5-Phospho-alpha-D-ribosyl)-5,6-dimethylbenzimidazole + H2O <=> alpha-Ribazole + Orthophosphate (R04594, EC 3.1.3.73). Catalysed by alpha-ribazole phosphatase: cobC (J9880_20030).
Step 8: Adenosine-GDP-cobinamide + alpha-Ribazole => Cobamide coenzyme. Cobamide coenzyme + GMP <=> Adenosine-GDP-cobinamide + alpha-Ribazole (R05223, EC 2.7.8.26). Catalysed by adenosylcobinamide-GDP ribazoletransferase: cobS (J9880_20035).

Further reactions
* Coproporphyrin III => Fe-coproporphyrin III. Fe-coproporphyrin III + 2 H+ <=> Coproporphyrin III + Fe2+ (R11329, EC 4.99.1.9). Catalysed by protoporphyrin/coproporphyrin ferrochelatase: hemH.
* Cob(I)yrinate a,c diamide => Adenosyl cobyrinate a,c diamide. Cob(I)yrinate a,c diamide + ATP <=> Adenosyl cobyrinate a,c diamide + Triphosphate (R05220, EC 2.5.1.17). Catalysed by cob(I)alamin adenosyltransferase: cobO.
* Uroporphyrinogen I => Coproporphyrinogen I. Uroporphyrinogen I <=> Coproporphyrinogen I + 4 CO2 (R04972, EC 4.1.1.37). Catalysed by uroporphyrinogen decarboxylase: hemE.
* Fe2+ => Fe3+. Oxygen + 4 Fe2+ + 4 H+ <=> 4 Fe3+ + 2 H2O (R00078, EC 1.16.3.1). Catalysed by bacterioferritin: bfr (J9880_09335).
* Heme => Heme O. Heme + H2O + trans,trans-Farnesyl diphosphate <=> Heme O + Diphosphate (R07411, EC 2.5.1.141). Catalysed by heme o synthase: cyoE (J9880_02555).
* Cob(I)alamin => Cobamide coenzyme. ATP + Cob(I)alamin <=> Triphosphate + Cobamide coenzyme (R01492, EC 2.5.1.17). Catalysed by cob(I)alamin adenosyltransferase: cobO.
* Cobinamide => Adenosyl cobinamide. ATP + Cobinamide <=> Triphosphate + Adenosyl cobinamide (R07268, EC 2.5.1.17). Catalysed by cob(I)alamin adenosyltransferase: cobO.

Modules complete in this genome
* Heme biosynthesis, plants and bacteria, glutamate => heme (M00121)
* Siroheme biosynthesis, glutamyl-tRNA => siroheme (M00846)
